Glutamate metabolism in Flaviramulus ichthyoenteri Th78
Subsystem of EMBL GEMs Flaviramulus ichthyoenteri Th78, a genome-scale metabolic model of Flaviramulus ichthyoenteri Th78. It holds 6 reactions and 9 genes.
The model file names no subsystems; reactions are grouped by the subsystem or pathway that their identifiers have in BiGG, VMH, KEGG or MetaCyc, so a group may be only a fragment of its pathway.

- L-Glutamine + H2O → L-Glutamate + Ammonium in the periplasm. Glutaminase (EC 6.3.5.5), encoded by WP_034042814.1.
- ATP + L-Glutamate + Ammonium → ADP + L-Glutamine + H+ + Phosphate in the cytosol. Glutamine synthetase (EC 6.3.1.2), encoded by WP_034044160.1 or WP_034044162.1.
- 2-Oxoglutarate + L-Glutamine + H+ + NADPH → 2 L-Glutamate + NADP+ in the cytosol. Glutamate synthase (NADPH) (EC 1.4.1.13), encoded by WP_034042104.1 and WP_034045854.1.
- L-Glutamate + H+ → 4-Aminobutanoate + CO2 in the cytosol. Glutamate Decarboxylase (EC 4.1.1.15), encoded by WP_034041657.1.
- L-Glutamate + H2O + NAD+ → 2-Oxoglutarate + H+ + NADH + Ammonium in the cytosol. Glutamate dehydrogenase  NAD (EC 1.4.1.4), encoded by WP_034041695.1 or WP_034042681.1.
- L-Glutamate + H2O + NADP+ ⇌ 2-Oxoglutarate + H+ + NADPH + Ammonium in the cytosol. Glutamate dehydrogenase (NADP) (EC 1.4.1.4), encoded by WP_034041572.1 or WP_034042681.1.

Genes: WP_034044160.1, WP_034044162.1, WP_034041657.1, WP_034041695.1, WP_034042681.1, WP_034041572.1, WP_034042814.1, WP_034042104.1, WP_034045854.1